Organism: Oryza sativa ssp. indica
Source: MapMan bin assignment (PLAZA 5.0)

NADPH-dependent (3):
OsR498G0714886500.01, OsR498G0204643100.01, OsR498G0612297400.01

Ferredoxin-dependent (FTR) complex (2):
OsR498G0408944800.01, OsR498G0916826900.01

MapMan bin: Redox homeostasis > thiol-based redox regulation > thioredoxin reductase activities
Identifier: 10.4.1
Parent bin: Redox homeostasis > thiol-based redox regulation
Child terms with annotated genes: Redox homeostasis > thiol-based redox regulation > thioredoxin reductase activities > NADPH-dependent thioredoxin reductase (3); Redox homeostasis > thiol-based redox regulation > thioredoxin reductase activities > ferredoxin-dependent thioredoxin reductase (FTR) complex (2)
